EMBL GEMs Pedobacter cryoconitis PAMC 27485: Fatty Acid Metabolism
Organism: Pedobacter cryoconitis PAMC 27485
4 reactions and 1 gene.
The model file names no subsystems; reactions are grouped by the subsystem or pathway that their identifiers have in BiGG, VMH, KEGG or MetaCyc, so a group may be only a fragment of its pathway.

reaction | equation | compartment | EC | gene rule | PMID
MCD: Malonyl-CoA Decarboxylase cytoplasmic | H+ + Malonyl-CoA -> Acetyl-CoA + CO2 | cytosol | 4.1.1.9 | WP_068403552.1 | -
PLIPA1E160 | H2O + Phosphatidylethanolamine (dihexadecanoyl, n-C16:0) -> 2-Acyl-sn-glycero-3-phosphoethanolamine (n-C16:0) + H+ + Hexadecanoate (n-C16:0) | cytosol | 3.1.1.32 | - | -
PLIPA1E180 | H2O + Phosphatidylethanolamine (dioctadecanoyl, n-C18:0) -> 2-Acyl-sn-glycero-3-phosphoethanolamine (n-C18:0) + H+ + Octadecanoate (n-C18:0) | cytosol | 3.1.1.32 | - | -
FAS200 | 3 H+ + Malonyl-CoA + 2 NADPH + Octadecanoate (n-C18:0) -> CO2 + CoA + H2O + 2 NADP+ + Arachidic acid | cytosol | - | - | -